7-cyano-7-deazaguanine biosynthesis in Paenibacillus agri

Class: Purine metabolism. Proteins placed by automatic annotation (unreviewed entries).

Member: 6-carboxytetrahydropterin synthase (EC 4.1.2.50). Genes: HPT30_03765 (A0A850ELM7)
  7,8-dihydroneopterin 3'-triphosphate + H2O = 6-carboxy-5,6,7,8-tetrahydropterin + triphosphate + acetaldehyde + 2 H(+) [RHEA:27966]
Member: 7-carboxy-7-deazaguanine synthase (EC 4.3.99.3). Genes: queE (HPT30_03760, A0A850EN13)
  6-carboxy-5,6,7,8-tetrahydropterin + H(+) = 7-carboxy-7-carbaguanine + NH4(+) [RHEA:27974]
Member: 7-cyano-7-deazaguanine synthase (EC 6.3.4.20). Genes: queC (HPT30_03770, A0A850EDX6)
  7-carboxy-7-carbaguanine + NH4(+) + 2 ATP = 7-cyano-7-carbaguanine + 2 AMP + 2 diphosphate + 2 H(+) [RHEA:27982]
